A KEGG organism pathway
Organism: Butyrivibrio hungatei (Prokaryotes > Bacteria > Clostridia > Butyrivibrio)
Genes are placed on KEGG's reference pathway by orthology. The organism may not use every step.

Reaction sequence 1
1. L-Serine => O-Acetyl-L-serine. L-Serine + Acetyl-CoA <=> O-Acetyl-L-serine + CoA (R00586, EC 2.3.1.30). Catalysed by serine O-acetyltransferase: bhn_I0783.
2. O-Acetyl-L-serine + Hydrogen sulfide => L-Cysteine. O-Acetyl-L-serine + Hydrogen sulfide <=> L-Cysteine + Acetate (R00897, EC 2.5.1.47). Catalysed by cysteine synthase: bhn_I0862.

Further reactions
3'-Phosphoadenylyl sulfate => Adenylyl sulfate. 3'-Phosphoadenylyl sulfate + H2O <=> Adenylyl sulfate + Orthophosphate (R00508, EC 3.1.3.7). Catalysed by bifunctional oligoribonuclease and PAP phosphatase NrnA: bhn_I0876, bhn_I1340, bhn_I0710.
L-Homoserine => O-Succinyl-L-homoserine. Succinyl-CoA + L-Homoserine <=> CoA + O-Succinyl-L-homoserine (R01777, EC 2.3.1.46). Catalysed by homoserine O-succinyltransferase/O-acetyltransferase: bhn_I1387.

Name of this pathway: Sulfur metabolism - Butyrivibrio hungatei
KEGG pathway bhu00920
Class: Metabolism > Energy metabolism

Modules complete in this genome
Cysteine biosynthesis, serine => cysteine (M00021)
